Metabolic network seed_Seed158879_1 of Staphylococcus aureus (strain N315): one group of reactions.

- hydrogen peroxide reductase (thioredoxin) (rxn09296): H2O2 + Thioredoxin => trdox + 2 H2O [cytoplasm]. Genes: peg.1024 or peg.1798 or peg.2409 or peg.778 or peg.790
- hydrogen-peroxide:hydrogen-peroxide oxidoreductase (rxn00006): 2 H2O2 => O2 + 2 H2O [cytoplasm]. Genes: peg.1210

Group: Oxidoreductases: acting on a peroxide as acceptor (EC 1.11)
